Organism: Corynebacterium occultum. Proteins placed by automatic annotation (unreviewed entries).

Member: glucose-1-phosphate adenylyltransferase (EC 2.7.7.27). Genes: glgC (COCCU_05325, A0A6B8W3B4)
  alpha-D-glucose 1-phosphate + ATP + H(+) = ADP-alpha-D-glucose + diphosphate [RHEA:12120]
Other members. Genes: glgB (COCCU_05800, A0A6B8W0Q9)

Pathway: glycogen biosynthesis (glycan biosynthesis) in Corynebacterium occultum.
